Pathway: Carotenoid biosynthesis - Pantoea alfalfae
KEGG pathway palf00906
Organism: Pantoea alfalfae (Prokaryotes > Bacteria > Enterobacteria > Pantoea)
Derived from the reference map by orthology, which does not show that the pathway is active here.
Class: Metabolism > Metabolism of terpenoids and polyketides

[Lycopene biosynthesis, geranylgeranyl-PP => lycopene (module M00097, complete in this genome)]
1. Geranylgeranyl diphosphate => Prephytoene diphosphate. 2 Geranylgeranyl diphosphate <=> Diphosphate + Prephytoene diphosphate (R02065, EC 2.5.1.32). Catalysed by 15-cis-phytoene synthase: K6R05_21460.
2. Prephytoene diphosphate => 15-cis-Phytoene. Prephytoene diphosphate <=> Diphosphate + 15-cis-Phytoene (R04218, EC 2.5.1.32). Catalysed by 15-cis-phytoene synthase: K6R05_21460.
3. 15-cis-Phytoene => 15,9'-dicis-Phytofluene. Reaction R09653. No gene is listed for this step.
4. 15,9'-dicis-Phytofluene => 9,15,9'-tricis-zeta-Carotene. Reaction R09654. No gene is listed for this step.
5. 9,15,9'-tricis-zeta-Carotene => 9,9'-dicis-zeta-Carotene. Reaction R09655. No gene is listed for this step.
6. 9,9'-dicis-zeta-Carotene => 7,9,9'-tricis-Neurosporene. Reaction R09656. No gene is listed for this step.
7. 7,9,9'-tricis-Neurosporene => 7,9,7',9'-tetracis-Lycopene. Reaction R09658. No gene is listed for this step.
8. 7,9,7',9'-tetracis-Lycopene => Lycopene. Reaction R07512. No gene is listed for this step.
9. From the product of step 2: 15-cis-Phytoene => all-trans-Phytofluene. 15-cis-Phytoene + Acceptor <=> all-trans-Phytofluene + Reduced acceptor (R09692, EC 1.3.99.28, 1.3.99.29, 1.3.99.31). Catalysed by phytoene desaturase: K6R05_21455.
10. all-trans-Phytofluene => all-trans-zeta-Carotene. all-trans-Phytofluene + Acceptor <=> all-trans-zeta-Carotene + Reduced acceptor (R04787, EC 1.3.99.28, 1.3.99.29, 1.3.99.31). Catalysed by phytoene desaturase: K6R05_21455.
11. all-trans-zeta-Carotene => all-trans-Neurosporene. all-trans-zeta-Carotene + Reduced acceptor + Oxygen <=> all-trans-Neurosporene + 2 H2O + Acceptor (R04798, EC 1.3.99.26, 1.3.99.28, 1.3.99.31). Catalysed by phytoene desaturase: K6R05_21455.
12. all-trans-Neurosporene => Lycopene. all-trans-Neurosporene + Reduced acceptor + Oxygen <=> Lycopene + Acceptor + 2 H2O (R04800, EC 1.3.99.26, 1.3.99.31). Catalysed by phytoene desaturase: K6R05_21455.

[Zeaxanthin biosynthesis, lycopene => beta-carotene => zeaxanthin (module M01045, complete in this genome)]
1. Lycopene <=> gamma-Carotene (R05341, EC 5.5.1.19). Catalysed by lycopene beta-cyclase: crtY (K6R05_21450).
2. gamma-Carotene <=> beta-Carotene (R03824, EC 5.5.1.19). Catalysed by lycopene beta-cyclase: crtY.
3. beta-Carotene => beta-Cryptoxanthin. beta-Carotene + 2 Reduced ferredoxin + H+ + Oxygen <=> beta-Cryptoxanthin + 2 Oxidized ferredoxin + H2O (R07558, EC 1.14.15.24). Catalysed by beta-carotene 3-hydroxylase: K6R05_21465.
4. beta-Cryptoxanthin => Zeaxanthin. beta-Cryptoxanthin + 2 Reduced ferredoxin + H+ + Oxygen <=> Zeaxanthin + 2 Oxidized ferredoxin + H2O (R07559, EC 1.14.15.24). Catalysed by beta-carotene 3-hydroxylase: K6R05_21465.

[Lutein biosynthesis, plants, lycopene => lutein (module M01040, partly present)]
1. Lycopene => delta-Carotene. Reaction R06963. No gene is listed for this step.
2. delta-Carotene <=> alpha-Carotene (R06962, EC 5.5.1.19). Catalysed by lycopene beta-cyclase: crtY.
3. alpha-Carotene => Zeinoxanthin. alpha-Carotene + 2 Reduced ferredoxin + H+ + Oxygen <=> Zeinoxanthin + 2 Oxidized ferredoxin + H2O (R07530, EC 1.14.15.24). Catalysed by beta-carotene 3-hydroxylase: K6R05_21465.
4. Zeinoxanthin => Lutein. Reaction R07531. No gene is listed for this step.

[Further reactions]
  Canthaxanthin => Phoenicoxanthin. Canthaxanthin + 2 Reduced ferredoxin + H+ + Oxygen <=> Phoenicoxanthin + 2 Oxidized ferredoxin + H2O (R07568, EC 1.14.15.24). Catalysed by beta-carotene 3-hydroxylase: K6R05_21465.
  Phoenicoxanthin => Astaxanthin. Phoenicoxanthin + 2 Reduced ferredoxin + H+ + Oxygen <=> Astaxanthin + 2 Oxidized ferredoxin + H2O (R07572, EC 1.14.15.24). Catalysed by beta-carotene 3-hydroxylase: K6R05_21465.
  Prephytoene diphosphate => 15-cis-Phytoene. Prephytoene diphosphate <=> all-trans-Phytoene + Diphosphate (R07270, EC 2.5.1.32). Catalysed by 15-cis-phytoene synthase: K6R05_21460.
  all-trans-Neurosporene <=> beta-Zeacarotene (R04801, EC 5.5.1.19). Catalysed by lycopene beta-cyclase: crtY.
  beta-Zeacarotene <=> 7,8-Dihydro-beta-carotene (R07856, EC 5.5.1.19). Catalysed by lycopene beta-cyclase: crtY.
  alpha-Cryptoxanthin => Lutein. alpha-Cryptoxanthin + 2 Reduced ferredoxin + H+ + Oxygen <=> Lutein + 2 Oxidized ferredoxin + H2O (R07851, EC 1.14.15.24). Catalysed by beta-carotene 3-hydroxylase: K6R05_21465.
  Echinenone => 3'-Hydroxyechinenone. Echinenone + 2 Reduced ferredoxin + H+ + Oxygen <=> 3'-Hydroxyechinenone + 2 Oxidized ferredoxin + H2O (R07561, EC 1.14.15.24). Catalysed by beta-carotene 3-hydroxylase: K6R05_21465.
  3'-Hydroxyechinenone => Adonixanthin. 3'-Hydroxyechinenone + 2 Reduced ferredoxin + H+ + Oxygen <=> Adonixanthin + 2 Oxidized ferredoxin + H2O (R07569, EC 1.14.15.24). Catalysed by beta-carotene 3-hydroxylase: K6R05_21465.
  Echinenone => 3-Hydroxyechinenone. Echinenone + 2 Reduced ferredoxin + H+ + Oxygen <=> 3-Hydroxyechinenone + 2 Oxidized ferredoxin + H2O (R07562, EC 1.14.15.24). Catalysed by beta-carotene 3-hydroxylase: K6R05_21465.
  3-Hydroxyechinenone => Adonixanthin. 3-Hydroxyechinenone + 2 Reduced ferredoxin + H+ + Oxygen <=> Adonixanthin + 2 Oxidized ferredoxin + H2O (R07570, EC 1.14.15.24). Catalysed by beta-carotene 3-hydroxylase: K6R05_21465.
  Zeaxanthin => Zeaxanthin diglucoside. Zeaxanthin + 2 UDP-glucose <=> Zeaxanthin diglucoside + 2 UDP (R07574, EC 2.4.1.276). Catalysed by zeaxanthin glucosyltransferase: K6R05_21445.

[Modules complete in this genome]
  Lycopene biosynthesis, geranylgeranyl-PP => lycopene (M00097)
  Zeaxanthin biosynthesis, lycopene => beta-carotene => zeaxanthin (M01045)
